Chromatin organisation > post-translational histone modification > histone phosphorylation > protein kinase (AURORA)
Oryza sativa Kitaake, MapMan bin assignment (PLAZA 5.0)

Identifier: 12.3.5.1
Parent bin: Chromatin organisation > post-translational histone modification > histone phosphorylation

Genes assigned to this bin (2):
- OsKitaake03g350100
- OsKitaake01g066108
